A KEGG organism pathway
Organism: Infirmifilum uzonense (Prokaryotes > Archaea > Thermoproteota > Infirmifilum)
Derived from the reference map by orthology, which does not show that the pathway is active here.

[Reactions]
- Acetyl-CoA <=> Acetoacetyl-CoA. 2 Acetyl-CoA <=> CoA + Acetoacetyl-CoA (R00238, EC 2.3.1.9). Catalysed by acetyl-CoA C-acetyltransferase: MA03_05710.
- Acetoacetyl-CoA + Acetyl-CoA => (S)-3-Hydroxy-3-methylglutaryl-CoA. (S)-3-Hydroxy-3-methylglutaryl-CoA + CoA <=> Acetyl-CoA + H2O + Acetoacetyl-CoA (R01978, EC 2.3.3.10). Catalysed by hydroxymethylglutaryl-CoA synthase: MA03_05705.
- 4-Aminobutanoate <=> Succinate semialdehyde. 4-Aminobutanoate + 2-Oxoglutarate <=> Succinate semialdehyde + L-Glutamate (R01648, EC 2.6.1.19). Catalysed by 4-aminobutyrate aminotransferase: MA03_06875.
- Succinate <=> Fumarate. Quinone + Succinate <=> Hydroquinone + Fumarate (R02164, EC 1.3.5.1). Catalysed by succinate dehydrogenase iron-sulfur subunit: MA03_04130; succinate dehydrogenase cytochrome b subunit: MA03_04135; succinate dehydrogenase membrane anchor subunit: MA03_04140.
- Pyruvate => Acetyl-CoA. 2 Reduced ferredoxin + Acetyl-CoA + CO2 + 2 H+ <=> 2 Oxidized ferredoxin + Pyruvate + CoA (R01196, EC 1.2.7.1, 1.2.7.11). Catalysed by pyruvate ferredoxin oxidoreductase alpha subunit: MA03_06860, porA (MA03_07670); pyruvate ferredoxin oxidoreductase beta subunit: MA03_06855, MA03_07675; pyruvate ferredoxin oxidoreductase delta subunit: MA03_06865, MA03_07665; pyruvate ferredoxin oxidoreductase gamma subunit: MA03_06870, MA03_07660; 2-oxoglutarate/2-oxoacid ferredoxin oxidoreductase subunit alpha: MA03_04020, MA03_04840; 2-oxoglutarate/2-oxoacid ferredoxin oxidoreductase subunit beta: MA03_04015, MA03_04845.

[Compounds on the reference map, across all species]
Pyruvate; Acetyl-CoA; L-Glutamate; 2-Oxoglutarate; Succinate; Succinyl-CoA; Fumarate; Methanol; Butanoyl-CoA; Acetoacetate; Acetone; Succinate semialdehyde; Butanoic acid; Acetoacetyl-CoA; 4-Aminobutanoate; (S)-3-Hydroxy-3-methylglutaryl-CoA; (R)-Malate; Diacetyl; (R)-Acetoin; Crotonoyl-CoA; 4-Hydroxybutanoic acid; (R)-3-Hydroxybutanoate; (S)-3-Hydroxybutanoyl-CoA; Maleic acid; Butanal; (S)-Acetoin; Propan-2-ol; Vinylacetyl-CoA; Glutaconyl-1-CoA; Butanoylphosphate; 2-Hydroxyglutarate; (R,R)-Butane-2,3-diol; (S,S)-Butane-2,3-diol; 2-Hydroxyglutaryl-CoA; (R)-3-Hydroxybutanoyl-CoA; (R)-3-((R)-3-Hydroxybutanoyloxy)butanoate; (S)-2-Acetolactate; 1-Butanol; Poly-beta-hydroxybutyrate; 3-Butynoate; 3-Butyn-1-al; 3-Butyn-1-ol; 4-Hydroxybutyryl-CoA; Methyl acetate; meso-2,3-Butanediol; Propane; Butane

The pathway described above: Butanoate metabolism - Infirmifilum uzonense
KEGG pathway thf00650
Class: Metabolism > Carbohydrate metabolism

[Related pathways]
- Glycolysis / Gluconeogenesis; Citrate cycle (TCA cycle); Alanine, aspartate and glutamate metabolism; Arginine and proline metabolism; Pyruvate metabolism
